A KEGG organism pathway
Organism: Leucoraja erinaceus (little skate) (Eukaryotes > Animals > other Vertebrates > Cartilaginous fishes)
The steps and any description are KEGG's general ones. This genome's genes are matched to them by orthology.

[Genes]
* 129710841: LOW QUALITY PROTEIN: C-C chemokine receptor type 4-like [K04180]
* 129699042: C-X-C chemokine receptor type 4-like [K04189]
* 129693977: C-type lectin domain family 4 member L/M [K06563]

This pathway is Virion - Human immunodeficiency virus - Leucoraja erinaceus (little skate).
KEGG pathway leri03260
Class: Genetic Information Processing > Information processing in viruses
